Organism: Candidatus Nitrosocosmicus oleophilus. Proteins placed by automatic annotation (unreviewed entries).

Member: sn-glycerol-1-phosphate dehydrogenase (EC 1.1.1.261). Genes: egsA (NMY3_01912, A0A654LY21)
  sn-glycerol 1-phosphate + NADP(+) = dihydroxyacetone phosphate + NADPH + H(+) [RHEA:21416]
  sn-glycerol 1-phosphate + NAD(+) = dihydroxyacetone phosphate + NADH + H(+) [RHEA:21412]
Member: phosphoglycerol geranylgeranyltransferase (EC 2.5.1.41). Genes: pcrB (NMY3_00623, A0A654M681)
  sn-glycerol 1-phosphate + (2E,6E,10E)-geranylgeranyl diphosphate = sn-3-O-(geranylgeranyl)glycerol 1-phosphate + diphosphate [RHEA:23404]

Pathway: glycerophospholipid metabolism (membrane lipid metabolism) in Candidatus Nitrosocosmicus oleophilus.
